L-cysteine biosynthesis I

Organism: Shewanella oneidensis MR-1
Source: SONE211586Cyc 22.5 (computationally predicted pathway/genome database)

Reactions in order:
1. L-serine + acetyl-CoA => O-acetyl-L-serine + coenzyme A (EC 2.3.1.30; SERINE-O-ACETTRAN-RXN)
   enzyme: serine acetyltransferase CysE, encoded by cysE (SO_2262); located in cytosol
2. O-acetyl-L-serine + hydrogen sulfide => H+ + L-cysteine + acetate (EC 2.5.1.47; ACSERLY-RXN)
   enzyme: cysteine synthase B CysM, encoded by cysM (SO_3598); located in cytosol
   enzyme: cysteine synthase CysK, encoded by cysK (SO_2903); located in cytosol

Genes (3): cysE, cysM, cysK

Identifier: CYSTSYN-PWY
Pathway class: L-cysteine Biosynthesis
Part of: superpathway of sulfate assimilation and cysteine biosynthesis
Linked pathways: L-serine -> L-serine biosynthesis
Evidence: computational
